UDP-N-acetyl-alpha-D-glucosamine biosynthesis in Arenaria interpres

Class: Nucleotide-sugar biosynthesis. Proteins placed by automatic annotation (unreviewed entries).

Sub-pathway: N-acetyl-alpha-D-glucosamine 1-phosphate from alpha-D-glucosamine 6-phosphate (route I)
Step 1 of 2: glucosamine-phosphate N-acetyltransferase (EC 2.3.1.4). Genes: Gnpnat1 (AREINT_R02397, A0A7L0HZA9)
  D-glucosamine 6-phosphate + acetyl-CoA = N-acetyl-D-glucosamine 6-phosphate + CoA + H(+) [RHEA:10292]
Step 2 of 2: phosphoacetylglucosamine mutase (EC 5.4.2.3). Genes: Pgm3 (AREINT_R02349, A0A7L0HQ42)
  N-acetyl-alpha-D-glucosamine 1-phosphate = N-acetyl-D-glucosamine 6-phosphate [RHEA:23804]

Sub-pathway: alpha-D-glucosamine 6-phosphate from D-fructose 6-phosphate
Step 1 of 1: glutamine--fructose-6-phosphate transaminase (isomerizing) (EC 2.6.1.16). Genes: Gfpt2 (AREINT_R11585, A0A7L0HYN3), Gfpt1 (AREINT_R03864, A0A7L0I3V8)
  D-fructose 6-phosphate + L-glutamine = D-glucosamine 6-phosphate + L-glutamate [RHEA:13237]
